A KEGG organism pathway
Organism: Virgibacillus dokdonensis (Prokaryotes > Bacteria > Bacilli > Virgibacillus)
Projected from a reference pathway through KEGG orthologs, so not all of it need apply to this organism.

Interactions and regulation (reference wiring, genes placed by orthology)
  cheA activates cheY_1/cheY_2 and cheB by phosphorylation.
  cheB activates and inhibits mcpB_1 group (mcpB_1, mcpB_2, mcpB_3, mcpA_1, mcpB_4, mcpB_5, mcpA_2, mcp2, mcpA_3) by demethylation.
  mcpB_1 group activates the complex of cheW + cheA.
  cheY_1/cheY_2 acts indirectly on the complex of fliN + fliM + fliG.
  cheY_1/cheY_2 dissociates from cheC.
  cheC binds cheD.
  cheD activates mcpB_1 group.
  The complex of fliN + fliM + fliG acts indirectly on the complex of pomA + motB.
  cheR activates and inhibits mcpB_1 group by methylation.
  fliN inhibits cheY_1/cheY_2 by dephosphorylation.
  D-Ribose activates rbsB.

Genes
  mcpB_1 (A21D_00207): Methyl-accepting chemotaxis protein McpB [K03406]
  mcpB_2 (A21D_00492): Methyl-accepting chemotaxis protein McpB [K03406]
  mcpB_3 (A21D_00594): Methyl-accepting chemotaxis protein McpB [K03406]
  mcpA_1 (A21D_00644): Methyl-accepting chemotaxis protein McpA [K03406]
  mcpB_4 (A21D_00945): Methyl-accepting chemotaxis protein McpB [K03406]
  mcpB_5 (A21D_01621): Methyl-accepting chemotaxis protein McpB [K03406]
  mcpA_2 (A21D_02199): Methyl-accepting chemotaxis protein McpA [K03406]
  mcp2 (A21D_02220): Methyl-accepting chemotaxis protein 2 [K03406]
  mcpA_3 (A21D_02499): Methyl-accepting chemotaxis protein McpA [K03406]
  rbsB (A21D_02177): D-ribose-binding periplasmic protein precursor [K10439]
  cheA (A21D_03628): Chemotaxis protein CheA [K03407; EC 2.7.13.3]
  cheW (A21D_03627): Chemotaxis protein CheW [K03408]
  cheY_1 (A21D_03481): Chemotaxis protein CheY [K03413]
  cheY_2 (A21D_03638): Chemotaxis protein CheY [K03413]
  cheC (A21D_03626): CheY-P phosphatase CheC [K03410]
  cheB (A21D_03629): Chemotaxis response regulator protein-glutamate methylesterase [K03412; EC 3.1.1.61, 3.5.1.44]
  cheD (A21D_03625): Chemoreceptor glutamine deamidase CheD [K03411; EC 3.5.1.44]
  cheR (A21D_03374): Chemotaxis protein methyltransferase [K00575; EC 2.1.1.80]
  fliG (A21D_03650): Flagellar motor switch protein FliG [K02410]
  fliM (A21D_03640): Flagellar motor switch protein FliM [K02416]
  fliN (A21D_03639): Flagellar motor switch protein FliN [K02417]
  pomA (A21D_02925): Chemotaxis protein PomA [K02556]
  motB (A21D_02926): Motility protein B [K02557]

This pathway is Bacterial chemotaxis - Virgibacillus dokdonensis.
KEGG pathway vpn02030
Class: Cellular Processes > Cell motility
